Heme O biosynthesis in Micromonospora carbonacea

Class: Porphyrin-containing compound metabolism. Proteins placed by automatic annotation (unreviewed entries).

Sub-pathway: heme O from protoheme
Step 1 of 1: heme o synthase (EC 2.5.1.141). Genes: ctaB (GA0070563_104305, A0A1C4X929)
  heme b + (2E,6E)-farnesyl diphosphate + H2O = Fe(II)-heme o + diphosphate [RHEA:28070]
